Organism: Lupinus albus
Source: MapMan bin assignment (PLAZA 5.0)

Genes assigned to this bin (1):
- Lalb_Chr03g0034741

MapMan bin: Solute transport > carrier-mediated transport > IT superfamily > putative silicon efflux transporter (LSI2)
Identifier: 24.2.7.2
Parent bin: Solute transport > carrier-mediated transport > IT superfamily
